Organism: Sulfuriferula nivalis. Proteins placed by automatic annotation (unreviewed entries).

Sub-pathway: dimethylallyl diphosphate from (2E)-4-hydroxy-3-methylbutenyl diphosphate
Step 1 of 1: 4-hydroxy-3-methylbut-2-enyl diphosphate reductase (EC 1.17.7.4). Genes: lytB (SFSGTM_07710, A0A809S7V6)
  dimethylallyl diphosphate + 2 oxidized [2Fe-2S]-[ferredoxin] + H2O = (2E)-4-hydroxy-3-methylbut-2-enyl diphosphate + 2 reduced [2Fe-2S]-[ferredoxin] + 2 H(+) [RHEA:24825]
  isopentenyl diphosphate + 2 oxidized [2Fe-2S]-[ferredoxin] + H2O = (2E)-4-hydroxy-3-methylbut-2-enyl diphosphate + 2 reduced [2Fe-2S]-[ferredoxin] + 2 H(+) [RHEA:24488]

Pathway: dimethylallyl diphosphate biosynthesis (isoprenoid biosynthesis) in Sulfuriferula nivalis.
